MapMan bin: Coenzyme metabolism > tetrapyrrol biosynthesis > siroheme biosynthesis
Species: Anthoceros agrestis
Database: MapMan bin assignment (PLAZA 5.0)
Identifier: 7.12.3
Parent bin: Coenzyme metabolism > tetrapyrrol biosynthesis
Child terms with annotated genes: Coenzyme metabolism > tetrapyrrol biosynthesis > siroheme biosynthesis > uroporphyrinogen III methyltransferase (1); Coenzyme metabolism > tetrapyrrol biosynthesis > siroheme biosynthesis > sirohydrochlorin ferrochelatase (1)

Coenzyme metabolism > tetrapyrrol biosynthesis > siroheme biosynthesis > uroporphyrinogen III methyltransferase (1):
AagrBONN_evm.TU.Sc2ySwM_344.3224

Coenzyme metabolism > tetrapyrrol biosynthesis > siroheme biosynthesis > sirohydrochlorin ferrochelatase (1):
- AagrBONN_evm.TU.Sc2ySwM_228.389
